FoF1-type ATP synthase in Polymorphobacter megasporae PAMC 29362

Genome GCF_018982885.2 (Alphaproteobacteria); 10 of 12 orthologous groups present.

- AtpA, FoF1-type ATP synthase, alpha subunit (COG0056; EC 7.1.2.2): KTC28_RS03070 (WP_216709674.1, 511 aa), KTC28_RS20295 (WP_216710875.1, 529 aa)
  ATP + H2O + 4 H(+)(in) = ADP + phosphate + 5 H(+)(out)
- AtpD, FoF1-type ATP synthase, beta subunit (COG0055; EC 7.1.2.2): KTC28_RS03050 (WP_216709670.1, 484 aa), KTC28_RS20330 (WP_216710868.1, 485 aa)
  ATP + H2O + 4 H(+)(in) = ADP + phosphate + 5 H(+)(out)
- AtpG, FoF1-type ATP synthase, gamma subunit (COG0224; EC 7.1.2.2): KTC28_RS03065 (WP_216709673.1, 299 aa)
  ATP + H2O + 4 H(+)(in) = ADP + phosphate + 5 H(+)(out)
- AtpH, FoF1-type ATP synthase, delta subunit (COG0712; EC 7.1.2.2): KTC28_RS03075 (WP_216709675.1, 184 aa), KTC28_RS20300 (WP_216710874.1, 263 aa)
  ATP + H2O + 4 H(+)(in) = ADP + phosphate + 5 H(+)(out)
- AtpC, FoF1-type ATP synthase, epsilon subunit (COG0355; EC 7.1.2.2): KTC28_RS03045 (WP_216709669.1, 136 aa), KTC28_RS20325 (WP_216710869.1, 129 aa)
  ATP + H2O + 4 H(+)(in) = ADP + phosphate + 5 H(+)(out)
- AtpB, FoF1-type ATP synthase, membrane subunit a (COG0356; EC 7.1.2.2): KTC28_RS15145 (WP_255602066.1, 251 aa), KTC28_RS20310 (WP_216710872.1, 232 aa)
  ATP + H2O + 4 H(+)(in) = ADP + phosphate + 5 H(+)(out)
- AtpF, FoF1-type ATP synthase, membrane subunit b or b' (COG0711; EC 7.1.2.2): KTC28_RS15130 (WP_216707964.1, 186 aa), KTC28_RS15135 (WP_216707965.1, 159 aa), KTC28_RS20300 (WP_216710874.1, 263 aa)
  ATP + H2O + 4 H(+)(in) = ADP + phosphate + 5 H(+)(out)
- AtpE, FoF1-type ATP synthase, membrane subunit c/Archaeal/vacuolar-type H+-ATPase, subunit K (COG0636; EC 7.1.2.2): KTC28_RS15140 (WP_174272942.1, 75 aa), KTC28_RS20305 (WP_216710873.1, 96 aa)
  ATP + H2O + 4 H(+)(in) = ADP + phosphate + 5 H(+)(out)
- AtpZ, FoF1-type ATP synthase AtpZ/Atp1/AtpQ subunit, putative Ca2+/Mg2+ transporter (COG5336; EC 7.1.2.2): KTC28_RS15150 (WP_216707966.1, 113 aa)
  ATP + H2O + 4 H(+)(in) = ADP + phosphate + 5 H(+)(out)
- AtpR, Na+-translocating membrane ATPase (N-ATPase) assembly subunit AtpR (COG5757; EC 7.1.2.2): KTC28_RS20315 (WP_216710871.1, 106 aa)
  ATP + H2O + 4 H(+)(in) = ADP + phosphate + 5 H(+)(out)
Not found in this genome: AtpI (COG3312), Atp1 (COG5756)
